miR-144-3p (seed ACAGUAU)
Rattus norvegicus, TargetScanHuman 8.0

Members: rno-miR-144-3p UACAGUAUAGAUGAUGUACU

Method: default predictions from seed matches in 3' UTRs; a lower score predicts stronger repression; sites lie in this species' sequence aligned to the human 3' UTR, and genes are matched by the human symbol

Cumulative weighted context++ score -0.4 or lower (37):
Hdgfl3, Usp42, Pex11b, Gdf10, Dgcr2, Spopl, Brpf1, Rarb, Msx1, Eif4g2, Tmem165, Meis2, Cav2, Tbx1, Ccng2, Cox7c, Nfe2l2, Lcor, C19orf73, Mef2a, Uchl3, Tspan3, Tek, HSPE1-MOB4, Sinhcaf,
Ube2g1, Atp5mc2, Pla2g4a, Igip, Mob4, Bbc3, Samd12, Pcdh18, Nyap2, Herpud1, Sumo3, Pthlh

Score from -0.4 to -0.2 (138):
Vps4b, Appbp2, Gspt1, Khdrbs2, Gata3, Rgma, Stard8, Kcnmb2, Kif2a, Ccne2, Aldh1a3, Cask, Wipi2, Sucla2, Fubp3, Alkal2, Zbtb18, Map7d1, Kpna1, Sorcs3, Dcbld2, Ntng1, Dlg5, Msi1, Abhd17b,
Grm5, Mybl1, Capza1, C19orf81, Meis1, Fgf16, Ncoa7, Mycn, Smpd3, Fbxo32, Ptpn12, Dnajc2, ZNF800, Phf3, Limch1, Mafk, Shank2, Ets1, Pafah1b1, Mapk6, CXorf23, Arid2, Gata2, Kdm3a, Chtop,
Arl4c, C3orf58, Bicra, Bex3, Mtpn, Hsf2, Insyn2a, St18, Rab30, Fam193b, Fat4, Lsm14a, Tfrc, Efna2, Rin2, Vkorc1l1, Mdm4, Marchf3, ZNF207, Hycc2, Galnt3, Nol4, Lhx2, B3gat2, Hoxa7,
Scn1a, Pim1, Celf2, Sec24a, Nup37, Ss18, Hoxa10, Cacna2d1, Golm2, Ube2d1, LUZP6, Cbx4, Acbd3, Glcci1, C5orf24, Mycl, Pura, Pld5, Fmr1, E2f8, Dctn2, Tfap4, Ehmt1, Robo2, Htra3,
Itsn2, Pde3b, Ube2d2, Pou2f1, Atp1b1, Itgb8, Ell2, Nlk, Ahdc1, Gclc, Zfx, Cdk8, Calb1, Rorb, Rasef, Prickle1, Nln, Epb41l2, BCL2L2-PABPN1, Nr2f2, Map3k8, Zfp36l2, Acbd5, Ahcy, Ptpn9,
Hsp90aa1, Pptc7, Abtb2, Khdrbs3, Als2, Usp46, Pabpn1, Pank1, Marcks, Ccdc85a, Ankrd28, Pde7b, Fst

Score weaker than -0.2, or not scored (575):
Gab1, Lmtk2, Rspo3, Arfgef2, Smarca4, Cdh20, Nid2, Adamts3, Aff4, Tnrc18, Lhx1, Ccnt2, Pknox1, Pygo1, Pdcl, Son, Foxo1, Arsj, Kitlg, Ubn2, Ranbp9, Rnf139, Sgms2, Gabrb2, Klf3,
Klf12, Atp1b2, Cggbp1, Sel1l, Tmtc3, Setd5, Rgs16, Adamtsl3, Ppp3r1, Map3k4, Otud3, Ank2, Kdm6b, Fam53b, Plekhg1, Vegfc, Pde4a, Cxxc5, Nup188, Rasd2, Hnrnpu, Tgif2, Socs2, Prkaa1, Six4,
Zfand4, Afdn, Cadm1, Scn8a, Rpa1, Tet3, Znrf2, Zswim6, Dr1, Antxr2, Abhd17c, Cdh2, Rgl1, Cpeb2, Mef2d, Psd2, Pcdh7, Abca1, Pum2, Get4, Fos, Bcl9l, Gpr85, Fbxw7, Otud7a,
Asap1, Fto, Kbtbd2, Ikzf4, Palm2akap2, Drp2, Rspo2, Fam168a, Dpp8, Usp31, Cbfa2t2, Gpr174, Zdhhc17, Zfp704, Fam76b, Ppp1r13b, Rev3l, Tet2, ZNF638, Pcdh10, Eln, Mfsd6, Pik3c2a, Nek7, Acvr2b,
Jdp2, Apba2, Tjp1, Adamts15, Elfn2, Ylpm1, Morn4, Enah, Fosb, Ssh1, Arid4b, Crebrf, Ldlrad4, Mtmr2, Zdhhc21, Cdyl, Emp1, Gprin3, Bcl9, Irs1, Phf20l1, Tab2, Lrrn1, Elavl2, Ksr1,
Kcnh7, Prkce, Ezh2, Pax3, Ptpn5, Sult4a1, Ncs1, Cpeb3, Panx2, Dusp1, Dusp16, Ipo8, Castor2, Hey2, Zc3h11a, Ptch1, St6galnac3, Nedd4, Rxrb, Ankrd12, Tanc1, Ralgps1, C6orf62, Emp2, Pten,
Elf5, Mbtd1, Pbx3, Katnbl1, Nacc2, Skil, Rap1b, Dyrk2, Stx7, Adrb1, Ccdc88a, Ubr3, Btbd3, Pappa2, Spred1, Sgpp1, Tp53inp1, Kat6b, Rbm25, Tbc1d14, Mgat4a, Tanc2, Nkrf, Ppfia4, Galnt1,
Fgd6, Sp4, Herc2, Nova1, Myef2, Nr1d2, Mtcl1, Kcnd2, Ash1l, Zcchc2, Pip4p2, Bmpr1b, Pcsk5, Gja1, Slc12a2, Klf9, Cdk19, Cecr2, Zbtb34, Cpeb1, Met, Kat6a, Mark1, Syngap1, Socs6,
Arfgef1, Xkr6, Bicral, Lonrf3, Kcna1, Dip2c, Zeb1, Kdm6a, Epb41, Zc3h4, Fbn2, Flrt3, Pip5k1c, Slc6a17, Ankrd11, Ago3, Hgf, Golga4, Slc8a1, Fmn2, Nrk, Trim71, Mcf2l, Ctbp2, Esrrg,
Fbxl3, Slc1a1, Lsamp, Socs5, Med13, Grid2, Tal1, Uba2, Acsl4, Crtc1, Rad54l2, C11orf30, Cav3, Nog, Sfrp1, Sos1, Togaram1, Kpna6, Dip2b, Zfp746, Nsd1, Dact1, Tbl1xr1, Trib1, Spata2,
Gk5, Ythdf3, Fam222a, Tsc22d2, Pcgf5, Cdk17, Strn3, Mlec, Slc7a11, Klf6, Trio, Mtmr12, Tenm1, Bbx, Crebzf, Onecut2, Foxg1, Zfp777, Aebp2, Zbtb20, Adamts17, Rpgrip1l, Snn, Hat1, Uty,
Smad5, Ece1, Gsk3b, Socs7, Maml3, Sall1, Glg1, Zfp24, Top2a, Ppp1r16b, Ptgs2, Atad2b, Aplp2, Dmd, Iffo2, Ammecr1, Prr11, Kpna3, Selenot, Bloc1s5, Fndc3a, Ptgfrn, Arid5b, Cdc73, Tenm3,
Trim44, Ppargc1b, Pds5b, Helz, Mbnl1, Bicc1, Prox1, Cilk1, Smoc1, Kbtbd8, Efna5, Cpne2, Zc3h12c, Pskh1, Bean1, Tsr1, Lrig2, Mon2, Tnik, Pappa, Marchf7, Cdc42ep3, Cds1, Slc4a4, Ube2a,
Kat7, Chn2, Srsf10, Tshz2, Tnrc6b, Wdfy3, Senp7, Wee1, Nufip2, Fbn1, Purb, Tnrc6a, Kctd10, Efnb2, Ptbp3, Rbm12, Papolg, Igf2r, Bzw1, Filip1l, Ctdspl2, Akirin1, Stmn1, Otud4, Nol7,
Foxp1, Zbtb37, Zfhx4, Magi2, Mrgbp, ZNF462, Med12l, Esco1, Atp2b2, Rap2c, Smarca5, Mbnl3, Idh2, Ppp2r2a, Eea1, Etv1, Shisa6, Kit, Itga8, Flrt2, Rreb1, Calcrl, Unc80, Npnt, Ralbp1,
Impact, Sin3a, Usp54, Cdh5, Capn7, Syncrip, Mbnl2, Mmp15, Lifr, Abi2, Rragd, Znrf3, Brsk2, Dcaf7, Nptx1, Ube2d3, Gtf2a1, Sh3pxd2a, Pum1, Pbrm1, Atrx, Pde4d, Rora, Myt1, Stc1,
Sema6a, Cdh6, Arrdc3, Zfhx3, Bcl2l11, Sv2c, Mgat5, Magi3, Ppfia1, Mbtps2, Mgrn1, Msi2, Egfr, Runx1, Sobp, Zfp618, Dact3, Megf9, Tspan5, Arid1a, Heg1, Sox6, Tulp4, Eif5, Prrc2c,
Map3k9, Sh2b3, Fzd4, Dyrk1a, Lrrtm2, Stag1, Rnf44, Ebpl, Emc7, Myo9a, Zbtb38, Cul4b, Ttn, Tnpo1, Ndrg4, Rnf38, Nacc1, Ino80d, Hapln1, Dock3, Scamp1, Tent5a, Fign, Id4, Ebf1,
Kcnc4, Sik2, Atxn1l, Sox11, Ppp2r5e, Rfx3, Anks1a, Cep43, Wdfy2, Srek1, Xylt1, Eda, Med14, Slc30a4, Phtf2, Ajap1, Arhgap26, Rab18, Gpm6b, Trappc8, AC068987.1, Usp38, Zfp148, Mitf, Dtna,
Clk4, Lratd1, Bicd2, Zbtb21, Rock2, Neurl1b, Cdh11, Nav3, Slc23a2, Tm9sf3, Srebf2, Agrn, Kctd12, Cdh8, Kiaa0232, Syt14, Edar, Piezo1, Rab1a, Hnrnpf, Cebpa, Vwc2l, Neurod1, Nanos1, Dlc1,
Efcab14, Frs2, Ccnk, Pnrc1, Dstyk, App, Top1, Wdr82, Krt222, Erbb4, Zfand3, Creb1, Tcf4, Hivep3, Fbxw11, Eif5a2, Prdm16, Pou3f1, Nr6a1, Zbed4, Lgr4, Plekhg3, Ebf2, Myb, Ddhd1,
Naa30, Bach2, Atxn1, Wtap, Stat6, Dclre1c, Tcf21, Epn2, Nr3c1, Nfib, Zswim5, Hdac9, Phlda1, Pde7a, Rnf111, Vldlr, Dlgap3, Fryl, Plag1, Tgif1, Sema6d, Tmem161b, Hnrnpab, Usp47, Hipk3,
Vcan, Larp4b, Brwd3, Ptp4a1, Phf6, Tshz3, Jph1, Camsap2, Dnmt3a, Kcna4, Ptprj, Tspan6, Pik3c2b, Zbtb7a, Zeb2, Qki, Mtss2, Ankrd17, Snap91, Nr5a2, Ero1a, Myo1e, Bnc2, Nfia, Zfy1
